Neuroactive ligand-receptor interaction - Rana temporaria (common frog)
KEGG pathway rtem04080
Organism: Rana temporaria (common frog) (Eukaryotes > Animals > Amphibians > Anura)
Derived from the reference map by orthology, which does not show that the pathway is active here.
Class: Environmental Information Processing > Signaling molecules and interaction

## Interactions and regulation (reference wiring, genes placed by orthology)
- Key: -> activation, -| inhibition, => induced expression, =| repressed expression, --- binding, -+- dissociation, ..> indirect effect, -/- lost interaction, ... state change.
- Acetylcholine -> CHRM1 group (CHRM1, CHRM2, CHRM4, CHRM5)
- L-Adrenaline/L-Noradrenaline -> ADRA1B group (ADRA1B, ADRA1D, ADRA2A, ADRA2B, ADRA2C, ADRB1, ADRB2, 120931063 [ADRA1A], 120932215 [ADRA2A], 120933117 [ADRB3])
- Dopamine -> DRD1 group (DRD1, DRD2, DRD4, DRD5, 120947126 [DRD5])
- 120944801 [GHRL] -> GHSR/120914447 [GHSR]
- POMC -> MC2R/MC3R/MC4R
- F2 group (F2, PLG, 120915936 [PRSS1_2_3], 120915978 [PRSS1_2_3], 120916292 [PRSS1_2_3], 120916478 [PRSS1_2_3], 120916480 [PRSS1_2_3], 120916481 [PRSS1_2_3], 120946873 [PRSS1_2_3], 120946874 [PRSS1_2_3], 120946875 [PRSS1_2_3], 120946876 [PRSS1_2_3], 120946878 [PRSS1_2_3], 120946879 [PRSS1_2_3], 120946880 [PRSS1_2_3], 120946881 [PRSS1_2_3], 120946882 [PRSS1_2_3], 120946883 [PRSS1_2_3], 120946884 [PRSS1_2_3], 120946885 [PRSS1_2_3], 120946886 [PRSS1_2_3], 120946887 [PRSS1_2_3], 120946888 [PRSS1_2_3], 120946889 [PRSS1_2_3], 120946890 [PRSS1_2_3], 120946891 [PRSS1_2_3], 120946893 [PRSS1_2_3], 120946895 [PRSS1_2_3], 120909938 [CTSG], 120928267 [GZMA], 120928270 [GZMA], 120928276 [GZMA], 120928282 [GZMA], 120928288 [GZMA], 120928289 [GZMA], 120928294 [GZMA], 120928297 [GZMA], 120928304 [GZMA], 120928307 [GZMA], 120928310 [GZMA], 120928317 [GZMA], 120928324 [GZMA], 120928325 [GZMA]) -> F2RL1 group (F2RL1, F2RL2, F2RL3, 120921717 [F2R], 120921719 [F2R], 120924739 [F2R], 120924807 [F2R], 120925102 [F2R], 120929545 [F2R], 120930987 [F2R], 120930988 [F2R], 120933679 [F2R], 120933682 [F2R], 120944503 [F2R], 120944519 [F2R], 120929203 [F2RL2])
- UTS2B/120915724 [UTS2] -> 120918208 [UTS2R]
- Anandamide/2-Arachidonoylglycerol -> CNR1/CNR2
- 2-Acetyl-1-alkyl-sn-glycero-3-phosphocholine -> PTAFR
- CALCB/ADM/120916529 [ADM] -> CALCR/CALCRL
- CRH/UCN/UCN3 -> CRHR1/CRHR2
- Calcitonin -> CALCR/CALCRL
- LYPD6/LYPD6B -> CHRNA2 group (CHRNA2, CHRNA4, CHRNA6, CHRNA9, CHRNB1, CHRNB2, CHRNB3, CHRNB4, CHRND, CHRNE, CHRNG, 120943992 [CHRNA1], 120943993 [CHRNA1], 120931562 [CHRNA3], 120931426 [CHRNA5], 120921553 [CHRNA10])
- N-Acetylaspartylglutamate -> GRIN1 group (GRIN1, GRIN2A, GRIN2B, GRIN2C, GRIN2D, GRIN3A, GRIN3B)
- 4-Aminobutanoate -> GABRA3 group (GABRA3, GABRA2, GABRA5, GABRA6, GABRA1, GABRB1, GABRB3, GABRB2, GABRD, GABRG2, GABRP, 120926418 [GABRG], 120913097 [GABRQ])
- Acetylcholine -> CHRNA2 group
- Serotonin -> HTR1D group (HTR1D, HTR1F, HTR1A, HTR1B, HTR1E, HTR2A, HTR2B, HTR4, HTR5A, HTR6, 120913597 [HTR2], 120924544 [HTR7])
- Histamine -> HRH1 group (HRH1, HRH2, 120924479 [HRH2], 120941268 [HRH3], 120941271 [HRH3])
- 120928651 [MLN] -> MLNR
- NMU/NMS -> NMUR1/NMUR2
- NPFF/NPVF -> NPFFR1/NPFFR2
- PMCH -> MCHR2
- GNRH1/120924542 [GNRH] -> 120921083 [GNRHR]/120931124 [GNRHR]/120931207 [GNRHR]
- TRH -> 120917819 [TRHR]
- GIP -> GIPR
- GCG/120929410 [GCG] -> GCGR/120943328 [GCGR]
- GCG/120929410 [GCG] -> GLP1R/GLP2R
- ATP/UTP/ADP -> P2RX2 group (P2RX2, P2RX3, P2RX4, P2RX5, P2RX7)
- L-Glutamate -> GRIA1 group (GRIA1, GRIA2, GRIA3, GRIA4, GRIK1, GRIK2, GRIK3, GRIK4, GRIK5, GRID1, GRID2, GRIN1, GRIN2A, GRIN2B, GRIN2C, GRIN2D, GRIN3A, GRIN3B)
- L-Aspartate -> GRIA1 group
- L-Cysteate -> GRIA1 group
- L-Homocysteic acid -> GRIA1 group
- AGT -> AGTR1/AGTR2/120929622 [AGTR1]
- NPY/PYY/PPY -> NPY1R group (NPY1R, NPY2R, NPY5R, GPR83, 120932541 [NPY2R], 120913166 [GPR83])
- NPB -> NPBWR1/NPBWR2
- NPS -> NPSR1
- FSHB/CGA -> FSHR
- CGA/120916080 [LHB] -> LHCGR
- TSHB/CGA -> TSHR
- GPHA2/GPHB5 -> TSHR
- Melatonin -> GPR50 group (GPR50, MTNR1A, MTNR1B, 120932614 [MTNR1A])
- 1-Acyl-sn-glycerol 3-phosphate -> LPAR4 group (LPAR4, LPAR1, LPAR2, LPAR3)
- PTH -> PTH1R/PTH2R/120932536 [PTH1R]
- ADCYAP1 -> ADCYAP1R1
- Glycine -> GLRA1 group (GLRA1, GLRA2, GLRA3, GLRB)
- beta-Alanine -> GLRA1 group
- Taurine -> GLRA1 group
- N-Arachidonyldopamine -> TRPV1
- GRP/120931547 [NMB] -> NMBR/GRPR/BRS3
- 120933443 [C3] -> 120909831 [C3AR1]
- Bombesin -> NMBR/GRPR/BRS3
- NTS -> NTSR2
- POMC/PDYN -> OPRD1 group (OPRD1, OPRK1, OPRM1, OPRL1)
- Morphine -> OPRD1 group
- Endomorphin-1/Endomorphin-2 -> OPRD1 group
- Prostaglandin D2 -> PTGDR
- Prostaglandin E2 -> PTGER1 group (PTGER1, PTGER2, PTGER3, PTGER4)
- Sphingosine 1-phosphate/Sphinganine 1-phosphate -> S1PR1 group (S1PR1, S1PR3, S1PR2, S1PR4, 120933294 [S1PR5])
- Leukotriene B4 -> 120940357 [LTB4R2]
- N-Oleoyldopamine -> TRPV1
- Anandamide -> TRPV1
- Porphyrin -> TSPO
- Palmitoylethanolamide -> TRPV1
- C5 -> C5AR1
- CCK -> CCKAR/120928810 [CCKAR]
- Lipoxin A4 -> 120916018 [FPRL]
- 120924536 [OXT] -> OXTR
- CORT/120936865 [SST]/120916118 [CORT] -> SSTR1 group (SSTR1, SSTR2, SSTR3, SSTR4, SSTR5)
- HCRT -> HCRTR2
- Prostaglandin F2alpha -> PTGFR
- RLN3 group (RLN3, INSL3, INSL5, 120943869 [RLN3]) -> RXFP1 group (RXFP1, RXFP2, RXFP3, RXFP4, 120913016 [RXFP2])
- L-Glutamate/L-Aspartate/L-Cysteate -> GRM1 group (GRM1, GRM2, GRM3, GRM4, GRM5, GRM7, GRM8, 120914078 [GRM6])
- 120918727 [GH] -> GHR
- Cortisol -> NR3C1
- Triiodothyronine/Thyroxine -> THRA/THRB
- EDN1/EDN3/120927338 [EDN2] -> EDNRA/EDNRB/120913585 [EDNRB]
- GAL -> GALR1 group (GALR1, GALR2, GALR3, 120943181 [GALR2])
- SPX -> GALR1 group
- TAC1/120939571 [TAC1] -> TACR1
- Adenosine -> ADORA1 group (ADORA1, ADORA2A, ADORA2B, ADORA3, 120915801 [ADORA2A], 120920984 [ADORA3])
- ATP/UTP/ADP -> P2RY6 group (P2RY6, P2RY10, LPAR4, P2RY14, P2RY8, P2RY11, 120930931 [P2RY4], 120936557 [CXCR8], 120927482 [P2RY8], 120936663 [P2RY13])
- Leukotriene C4/Leukotriene D4/Leukotriene E4 -> 120936675 [CYSLTR1]
- 4-Aminobutanoate -> GABBR1/GABBR2/GPR156
- LEP -> LEPR
- PRL/120916582 [PRL] -> PRLR
- Progesterone -> PGRMC1/PGRMC2
- Progesterone -> PAQR9
- Progesterone -> PGRMC1/PGRMC2

## Genes
- 120915936: trypsin-3-like [K01312; EC 3.4.21.4]
- 120915978: anionic trypsin-2-like [K01312; EC 3.4.21.4]
- 120916292: trypsin-like [K01312; EC 3.4.21.4]
- 120916478: trypsin-3-like [K01312; EC 3.4.21.4]
- 120916480: trypsin-like [K01312; EC 3.4.21.4]
- 120916481: trypsin-like [K01312; EC 3.4.21.4]
- 120946873: trypsin-like isoform X1 [K01312; EC 3.4.21.4]
- 120946874: trypsin-like isoform X1 [K01312; EC 3.4.21.4]
- 120946875: trypsin-like [K01312; EC 3.4.21.4]
- 120946876: trypsin-like [K01312; EC 3.4.21.4]
- 120946878: trypsin-like [K01312; EC 3.4.21.4]
- 120946879: trypsin-like isoform X1 [K01312; EC 3.4.21.4]
- 120946880: trypsin-like isoform X1 [K01312; EC 3.4.21.4]
- 120946881: trypsin-like [K01312; EC 3.4.21.4]
- 120946882: anionic trypsin-2-like [K01312; EC 3.4.21.4]
- 120946883: trypsin-like [K01312; EC 3.4.21.4]
- 120946884: trypsin-like [K01312; EC 3.4.21.4]
- 120946885: trypsin-like [K01312; EC 3.4.21.4]
- 120946886: trypsin-like [K01312; EC 3.4.21.4]
- 120946887: trypsin-like [K01312; EC 3.4.21.4]
- 120946888: trypsin-like [K01312; EC 3.4.21.4]
- 120946889: trypsin-like [K01312; EC 3.4.21.4]
- 120946890: trypsin-like [K01312; EC 3.4.21.4]
- 120946891: trypsin-like [K01312; EC 3.4.21.4]
- 120946893: anionic trypsin-2-like [K01312; EC 3.4.21.4]
- 120946895: trypsin-like [K01312; EC 3.4.21.4]
- F2 (120917137): prothrombin [K01313; EC 3.4.21.5]
- PLG (120937406): plasminogen [K01315; EC 3.4.21.7]
- 120909938: mast cell protease 1A-like [K01319; EC 3.4.21.20]
- 120928267: granzyme A-like [K01352; EC 3.4.21.78]
- 120928270: granzyme A-like [K01352; EC 3.4.21.78]
- 120928276: granzyme A-like [K01352; EC 3.4.21.78]
- 120928282: granzyme A-like [K01352; EC 3.4.21.78]
- 120928288: granzyme A-like [K01352; EC 3.4.21.78]
- 120928289: granzyme A-like isoform X1 [K01352; EC 3.4.21.78]
- 120928294: granzyme A-like [K01352; EC 3.4.21.78]
- 120928297: granzyme A-like [K01352; EC 3.4.21.78]
- 120928304: mast cell protease 1A-like [K01352; EC 3.4.21.78]
- 120928307: mast cell protease 1A-like isoform X1 [K01352; EC 3.4.21.78]
- 120928310: granzyme A-like [K01352; EC 3.4.21.78]
- 120928317: granzyme A-like [K01352; EC 3.4.21.78]
- 120928324: granzyme A-like [K01352; EC 3.4.21.78]
- 120928325: granzyme K-like isoform X1 [K01352; EC 3.4.21.78]
- 120921717: proteinase-activated receptor 1-like [K03914]
- 120921719: proteinase-activated receptor 1-like [K03914]
- 120924739: proteinase-activated receptor 1-like isoform X1 [K03914]
- 120924807: proteinase-activated receptor 1-like [K03914]
- 120925102: proteinase-activated receptor 1-like [K03914]
- 120929545: proteinase-activated receptor 1-like [K03914]
- 120930987: proteinase-activated receptor 1-like [K03914]
- 120930988: proteinase-activated receptor 1-like [K03914]
- 120933679: proteinase-activated receptor 1-like [K03914]
- 120933682: proteinase-activated receptor 1-like [K03914]
- 120944503: proteinase-activated receptor 1-like [K03914]
- 120944519: proteinase-activated receptor 1-like [K03914]
- 120920360: B2 bradykinin receptor-like [K03916]
- 120933443: complement C3-like [K03990]
- C5 (120913807): complement component 5 [K03994]
- 120909831: C3a anaphylatoxin chemotactic receptor-like [K04009]
- C5AR1 (120913551): C5a anaphylatoxin chemotactic receptor 1 [K04010]
- CHRM1 (120917385): muscarinic acetylcholine receptor M1 [K04129]
- CHRM2 (120932878): muscarinic acetylcholine receptor M2 [K04130]
- CHRM4 (120917129): muscarinic acetylcholine receptor M4 [K04132]
- CHRM5 (120921174): muscarinic acetylcholine receptor M5 [K04133]
- 120931063: adrenergic receptor alpha-1A [K04135]
- ADRA1B (120932681): adrenergic receptor alpha-1B [K04136]
- ADRA1D (120924527): adrenergic receptor alpha-1D [K04137]
- 120932215: adrenergic receptor alpha-2A [K04138]
- ADRA2A (120946844): adrenergic receptor alpha-2A [K04138]
- ADRA2B (120933002): adrenergic receptor alpha-2B [K04139]
- ADRA2C (120924406): adrenergic receptor alpha-2C [K04140]
- ADRB1 (120946826): adrenergic receptor beta-1 [K04141]
- ADRB2 (120932266): adrenergic receptor beta-2 [K04142]
- 120933117: adrenergic receptor beta-3 [K04143]
- DRD1 (120932287): dopamine receptor D1 [K04144]
- DRD2 (120915471): dopamine receptor D2 [K04145]
- DRD4 (120917373): dopamine receptor D4 [K04147]
- HRH1 (120945282): histamine receptor H1 [K04149]
- 120924479: histamine receptor H2 [K04150]
- HRH2 (120932231): histamine receptor H2 [K04150]
- 120941268: histamine H3 receptor-like [K04151]
- 120941271: histamine H4 receptor-like [K04151]
- HTR1D (120926953): 5-hydroxytryptamine receptor 1 [K04153]
- HTR1F (120927828): 5-hydroxytryptamine receptor 1 [K04153]
- HTR1A (120929129): 5-hydroxytryptamine receptor 1 [K04153]
- HTR1B (120937052): 5-hydroxytryptamine receptor 1 [K04153]
- HTR1E (120937092): 5-hydroxytryptamine receptor 1 [K04153]
- 120913597: 5-hydroxytryptamine receptor 2 [K04157]
- HTR2A (120929616): 5-hydroxytryptamine receptor 2 [K04157]
- HTR2B (120936919): 5-hydroxytryptamine receptor 2 [K04157]
- HTR4 (120932250): 5-hydroxytryptamine receptor 4 [K04160]
- HTR5A (120940100): 5-hydroxytryptamine receptor 5 [K04161]
- HTR6 (120916196): 5-hydroxytryptamine receptor 6 [K04162]
- 120924544: 5-hydroxytryptamine receptor 7 [K04163]
- 120929622: angiotensin II receptor type 1 [K04166]
- AGTR1 (120936613): angiotensin II receptor type 1 [K04166]
- AGTR2 (120913602): angiotensin II receptor type 2 [K04167]
- NMBR (120937372): neuromedin B receptor [K04168]
- GRPR (120927759): gastrin-releasing peptide receptor [K04169]
- BRS3 (120914451): bombesin receptor subtype-3 [K04170]
- 120916018: formyl peptide receptor-like [K04173]
- CCKAR (120924291): cholecystokinin A receptor [K04194]
- 120928810: cholecystokinin A receptor [K04194]
- EDNRA (120919572): endothelin receptor type A [K04197]
- 120913585: endothelin receptor type B [K04198]
- EDNRB (120929705): endothelin receptor type B [K04198]
- MC2R (120939645): melanocortin 2 receptor [K04200]
- MC3R (120918532): melanocortin 3 receptor [K04201]
- MC4R (120940621): melanocortin 4 receptor [K04202]
- NPY1R (120920531): neuropeptide Y receptor type 1 [K04204]
- 120932541: neuropeptide Y receptor type 2 [K04205]
- NPY2R (120937410): neuropeptide Y receptor type 2 [K04205]
- NPY5R (120920544): neuropeptide Y receptor type 5 [K04207]
- 120913166: G protein-coupled receptor 83 [K04210]
- GPR83 (120928996): G protein-coupled receptor 83 [K04210]
- NTSR2 (120936323): neurotensin receptor 1 [K04211]
- OPRD1 (120927346): delta-type opioid receptor [K04213]
- OPRK1 (120940989): kappa-type opioid receptor [K04214]
- OPRM1 (120937568): mu-type opioid receptor [K04215]
- OPRL1 (120918656): nociceptin receptor [K04216]
- SSTR1 (120920490): somatostatin receptor 1 [K04217]
- SSTR2 (120919046): somatostatin receptor 2 [K04218]
- SSTR3 (120945321): somatostatin receptor 3 [K04219]
- SSTR4 (120938020): somatostatin receptor 4 [K04220]
- SSTR5 (120943245): somatostatin receptor 5 [K04221]
- TACR1 (120932958): tachykinin receptor 1 [K04222]
- TACR3 (120918271): tachykinin receptor 3 [K04224]
- AVPR1A (120932088): arginine vasopressin receptor 1A [K04226]
- AVPR1B (120928635): arginine vasopressin receptor 1B [K04227]
- AVPR2 (120913209): arginine vasopressin receptor 2 [K04228]
- OXTR (120945012): oxytocin receptor [K04229]
- GALR1 (120940806): galanin receptor 1 [K04230]
- GALR2 (120918433): galanin receptor 2 [K04231]
- 120943181: galanin receptor 2 [K04231]
- GALR3 (120945409): galanin receptor 3 [K04232]
- F2RL1 (120929517): coagulation factor II (thrombin) receptor-like 1 [K04234]
- 120929203: coagulation factor II (thrombin) receptor-like 2 [K04235]
- F2RL2 (120929570): coagulation factor II (thrombin) receptor-like 2 [K04235]
- F2RL3 (120909395): coagulation factor II (thrombin) receptor-like 3 [K04236]
- HCRTR2 (120936988): hypocretin (orexin) receptor 2 [K04239]
- NPFFR1 (120947201): neuropeptide FF receptor 1 [K04240]
- 120918208: urotensin-2 receptor-like [K04241]
- FSHR (120937995): follicle stimulating hormone receptor [K04247]
- LHCGR (120937994): lutropin-choriogonadotropic hormone receptor [K04248]
- TSHR (120921134): thyrotropin receptor [K04249]
- PTGER1 (120933239): prostaglandin E receptor 1 [K04258]
- PTGER2 (120920153): prostaglandin E receptor 2 [K04259]
- PTGER3 (120946026): prostaglandin E receptor 3 [K04260]
- PTGER4 (120927817): prostaglandin E receptor 4 [K04261]
- PTGFR (120945993): prostaglandin F receptor [K04262]
- ADORA1 (120926999): adenosine receptor A1 [K04265]
- 120915801: adenosine receptor A2a [K04266]
- ADORA2A (120936795): adenosine receptor A2a [K04266]
- ADORA2B (120927732): adenosine receptor A2b [K04267]
- 120920984: adenosine receptor A3 [K04268]
- ADORA3 (120927073): adenosine receptor A3 [K04268]
- 120930931: P2Y purinoceptor 6-like [K04271]
- P2RY6 (120928941): P2Y purinoceptor 6 [K04272]
- P2RY10 (120913592): P2Y purinoceptor 10 [K04274]
- LPAR4 (120913593): lysophosphatidic acid receptor 4 [K04275]
- 120936557: G-protein coupled receptor 35-like [K04276]
- CNR1 (120937105): cannabinoid receptor 1 [K04277]
- CNR2 (120926893): cannabinoid receptor 2 [K04278]
- PTAFR (120927391): platelet-activating factor receptor [K04279]
- 120921083: gonadotropin-releasing hormone II receptor-like isoform X1 [K04280]
- 120931124: gonadotropin-releasing hormone II receptor-like [K04280]
- 120931207: gonadotropin-releasing hormone II receptor-like [K04280]
- 120917819: thyrotropin-releasing hormone receptor-like [K04282]
- 120914447: growth hormone secretagogue receptor [K04284]
- GHSR (120936755): growth hormone secretagogue receptor [K04284]
- GPR50 (120913674): melatonin receptor type 1A [K04285]
- 120932614: melatonin receptor type 1A [K04285]
- MTNR1A (120939049): melatonin receptor type 1A [K04285]
- MTNR1B (120928981): melatonin receptor type 1B [K04286]
- S1PR1 (120945615): sphingosine 1-phosphate receptor 1 [K04288]
- LPAR1 (120945973): lysophosphatidic acid receptor 1 [K04289]
- S1PR3 (120941596): sphingosine 1-phosphate receptor 3 [K04290]
- LPAR2 (120933252): lysophosphatidic acid receptor 2 [K04291]
- S1PR2 (120933277): sphingosine 1-phosphate receptor 2 [K04292]
- S1PR4 (120909929): sphingosine 1-phosphate receptor 4 [K04293]
- LPAR3 (120945969): lysophosphatidic acid receptor 3 [K04294]
- 120933294: sphingosine 1-phosphate receptor 5 [K04295]
- 120940357: leukotriene B4 receptor 2 [K04297]
- P2RY14 (120936661): P2Y purinoceptor 14 [K04299]
- RXFP1 (120920318): relaxin family peptide receptor 1 [K04306]
- 120913016: relaxin family peptide receptor 2 [K04307]
- RXFP2 (120929176): relaxin family peptide receptor 2 [K04307]
- 120931062: prolactin-releasing peptide receptor-like [K04314]
- PRLHR (120946786): prolactin-releasing peptide receptor [K04314]
- 120936675: cysteinyl leukotriene receptor 2-like [K04322]
- PTGDR (120920036): prostaglandin D2 receptor [K04332]
- CALCR (120939906): calcitonin receptor [K04576]
- CALCRL (120939747): calcitonin receptor-like [K04577]
- CRHR1 (120918292): corticotropin releasing hormone receptor 1 [K04578]
- CRHR2 (120939842): corticotropin releasing hormone receptor 2 [K04579]
- GIPR (120914383): gastric inhibitory polypeptide receptor [K04580]
- GLP1R (120935799): glucagon-like peptide 1 receptor [K04581]
- GLP2R (120918966): glucagon-like peptide 2 receptor [K04582]
- GCGR (120918928): glucagon receptor [K04583]
- 120943328: glucagon receptor [K04583]
- 120932536: parathyroid hormone receptor 1 [K04585]
- PTH1R (120941675): parathyroid hormone receptor 1 [K04585]
- PTH2R (120944422): parathyroid hormone receptor 2 [K04586]
- ADCYAP1R1 (120939836): pituitary adenylate cyclase-activating polypeptide type I receptor [K04587]
- GRM1 (120937555): metabotropic glutamate receptor 1 [K04603]
- GRM5 (120928964): metabotropic glutamate receptor 5 [K04604]
- GRM2 (120944939): metabotropic glutamate receptor 2 [K04605]
- GRM3 (120931725): metabotropic glutamate receptor 3 [K04606]
- GRM4 (120927254): metabotropic glutamate receptor 4 [K04607]
- 120914078: metabotropic glutamate receptor 6-like [K04608]
- GRM7 (120944888): metabotropic glutamate receptor 7 [K04609]
- GRM8 (120931831): metabotropic glutamate receptor 8 isoform X1 [K04610]
- GABBR1 (120914334): gamma-aminobutyric acid type B receptor [K04615]
- GABBR2 (120940573): gamma-aminobutyric acid type B receptor [K04615]
- GPR156 (120928102): gamma-aminobutyric acid type B receptor-like [K04617]
- 120943992: acetylcholine receptor subunit alpha-1-A-like [K04803]
- 120943993: acetylcholine receptor subunit alpha-1-B-like [K04803]
- CHRNA2 (120936043): nicotinic acetylcholine receptor alpha-2 [K04804]
- 120931562: nicotinic acetylcholine receptor alpha-3 [K04805]
- CHRNA4 (120918257): nicotinic acetylcholine receptor alpha-4 [K04806]
- 120931426: nicotinic acetylcholine receptor alpha-5 [K04807]
- CHRNA6 (120913999): nicotinic acetylcholine receptor alpha-6 [K04808]
- CHRNA9 (120941102): nicotinic acetylcholine receptor alpha-9 [K04810]
- 120921553: nicotinic acetylcholine receptor alpha-10 [K04811]
- CHRNB1 (120933750): nicotinic acetylcholine receptor beta-1 [K04812]
- CHRNB2 (120920300): nicotinic acetylcholine receptor beta-2 [K04813]
- CHRNB3 (120914004): nicotinic acetylcholine receptor beta-3 [K04814]
- CHRNB4 (120931561): nicotinic acetylcholine receptor beta-4 [K04815]
- CHRND (120936898): nicotinic acetylcholine receptor delta [K04816]
- CHRNE (120933574): nicotinic acetylcholine receptor epsilon [K04817]
- CHRNG (120936897): nicotinic acetylcholine receptor gamma [K04818]
- NMUR1 (120936914): neuromedin U receptor 1 [K05052]
- NMUR2 (120932608): neuromedin U receptor 2 [K05053]
- MCHR2 (120937150): melanin-concentrating hormone receptor 2 [K05054]
- LEPR (120946055): leptin receptor isoform X1 [K05062]
- GHR (120931814): growth hormone receptor [K05080]
- PRLR (120927528): prolactin receptor [K05081]
- GABRA3 (120913087): gamma-aminobutyric acid receptor subunit alpha [K05175]
- GABRA2 (120923518): gamma-aminobutyric acid receptor subunit alpha [K05175]
- GABRA5 (120926419): gamma-aminobutyric acid receptor subunit alpha [K05175]
- GABRA6 (120932388): gamma-aminobutyric acid receptor subunit alpha [K05175]
- GABRA1 (120932389): gamma-aminobutyric acid receptor subunit alpha [K05175]
- GABRB1 (120923502): gamma-aminobutyric acid receptor subunit beta [K05181]
- GABRB3 (120926420): gamma-aminobutyric acid receptor subunit beta [K05181]
- GABRB2 (120932387): gamma-aminobutyric acid receptor subunit beta [K05181]
- GABRD (120915412): gamma-aminobutyric acid receptor subunit delta [K05184]
- 120926418: gamma-aminobutyric acid receptor subunit gamma [K05186]
- GABRG2 (120932391): gamma-aminobutyric acid receptor subunit gamma [K05186]
- GABRP (120946958): gamma-aminobutyric acid receptor subunit pi [K05189]
- 120913097: gamma-aminobutyric acid receptor subunit theta [K05192]
- GLRA1 (120932609): glycine receptor alpha-1 [K05193]
- GLRA2 (120927776): glycine receptor alpha-2 [K05194]
- GLRA3 (120921002): glycine receptor alpha-3 [K05195]
- GLRB (120920260): glycine receptor beta [K05196]
- GRIA1 (120932606): glutamate receptor 1 [K05197]
- GRIA2 (120920268): glutamate receptor 2 [K05198]
- GRIA3 (120913746): glutamate receptor 3 [K05199]
- GRIA4 (120929046): glutamate receptor 4 [K05200]
- GRIK1 (120927882): glutamate receptor, ionotropic kainate 1 [K05201]
- GRIK2 (120937157): glutamate receptor, ionotropic kainate 2 [K05202]
- GRIK3 (120926931): glutamate receptor, ionotropic kainate 3 [K05203]
- GRIK4 (120915219): glutamate receptor, ionotropic kainate 4 [K05204]
- GRIK5 (120916382): glutamate receptor, ionotropic kainate 5 [K05205]
- GRID1 (120908968): glutamate receptor delta-1 subunit [K05206]
- GRID2 (120932478): glutamate receptor delta-2 subunit [K05207]
- GRIN1 (120913994): glutamate receptor ionotropic, NMDA 1 [K05208]
- GRIN2A (120943587): glutamate receptor ionotropic, NMDA 2A [K05209]
- GRIN2B (120945458): glutamate receptor ionotropic, NMDA 2B [K05210]
- GRIN2C (120919514): glutamate receptor ionotropic, NMDA 2C [K05211]
- GRIN2D (120915301): glutamate receptor ionotropic, NMDA 2D [K05212]
- GRIN3A (120946181): glutamate receptor ionotropic, NMDA 3A [K05213]
- GRIN3B (120910432): glutamate receptor ionotropic, NMDA 3B [K05214]
- P2RX2 (120939799): P2X purinoceptor 2 [K05216]
- P2RX3 (120909167): P2X purinoceptor 3 [K05217]
- P2RX4 (120933552): P2X purinoceptor 4 [K05218]
- P2RX5 (120927744): P2X purinoceptor 5 [K05219]
- P2RX7 (120933542): P2X purinoceptor 7 [K05220]
- TRPV1 (120927750): transient receptor potential cation channel subfamily V member 1 [K05222]
- 120931547: neuromedin B [K05223]
- GRP (120927270): gastrin-releasing peptide [K05224]
- CCK (120940341): cholecystokinin [K05226]
- EDN3 (120918734): endothelin-3 [K05227]
- POMC (120936040): proopiomelanocortin [K05228]
- PMCH (120932131): pro-melanin-concentrating hormone [K05229]
- NPY (120940184): neuropeptide Y [K05232]
- PYY (120918884): peptide YY [K05233]
- PPY (120919182): pancreatic polypeptide [K05234]
- NTS (120932065): neurotensin [K05235]
- 120936865: somatostatin-1-like [K05237]
- 120916118: cortistatin [K05238]
- CORT (120916120): cortistatin [K05238]
- 120939571: tachykinin 1 [K05239]
- TAC1 (120939877): tachykinin 1 [K05239]
- 120924536: oxytocin-neurophysin 1 [K05243]
- GAL (120917551): galanin [K05244]
- HCRT (120919142): hypocretin (orexin) neuropeptide [K05246]
- NPFF (120929337): neuropeptide FF-amide peptide [K05247]
- 120915724: urotensin 2 [K05248]
- NMU (120922754): neuromedin U [K05249]
- FSHB (120916873): follitropin subunit beta [K05250]
- TSHB (120928613): thyrotropin subunit beta [K05251]
- 120924542: gonadotropin-releasing hormone [K05252]
- GNRH1 (120933106): gonadotropin-releasing hormone [K05252]
- TRH (120945024): thyrotropin-releasing hormone [K05253]
- 120944801: ghrelin [K05254]
- CRH (120941078): corticotropin-releasing hormone [K05256]
- UCN3 (120931669): urocortin 2/3 [K05257]
- GIP (120918710): gastric inhibitory polypeptide [K05258]
- 120929410: glucagon [K05259]
- GCG (120944070): glucagon [K05259]
- PTH (120917419): parathyroid hormone [K05261]
- ADCYAP1 (120940901): pituitary adenylate cyclase-activating polypeptide [K05262]
- VIP (120937564): vasoactive intestinal peptide [K05264]
- 120928651: motilin [K05265]
- MLNR (120928527): motilin receptor [K05266]
- NPB (120919566): preproneuropeptide B [K05267]
- NPBWR1 (120939662): neuropeptides B/W receptor 1 [K05268]
- LEP (120931606): leptin [K05424]
- 120918727: growth hormone [K05438]
- 120916582: prolactin [K05439]
- PRL (120940764): prolactin [K05439]
- THRA (120919628): thyroid hormone receptor alpha [K05547]
- TSPO (120932948): translocator protein [K05770]
- NR3C1 (120932306): glucocorticoid receptor [K05771]
- DRD5 (120924454): dopamine receptor D5 [K05840]
- 120947126: dopamine receptor D5 [K05840]
- THRB (120940258): thyroid hormone receptor beta [K08362]
- 120942288: G-protein coupled receptor 54-like [K08374]
- NPFFR2 (120915546): neuropeptide FF receptor 2 [K08375]
- NPSR1 (120940377): neuropeptide S receptor [K08376]
- NPBWR2 (120919589): neuropeptides B/W receptor 2 [K08377]
- 120927482: P2Y purinoceptor 8 [K08386]
- P2RY8 (120927483): P2Y purinoceptor 8 [K08386]
- P2RY11 (120933274): P2Y purinoceptor 11 [K08387]
- 120936663: P2Y purinoceptor 13 [K08388]
- RXFP3 (120927429): relaxin family peptide receptor 3 [K08397]
- RXFP4 (120921197): relaxin family peptide receptor 4 [K08398]
- 120916080: lutropin subunit beta [K08521]
- CGA (120937093): glycoprotein hormones alpha chain [K08522]
- AGT (120937441): angiotensinogen [K09821]
- CALCB (120916937): calcitonin [K12332]
- 120916529: adrenomedullin [K12333]
- ADM (120917003): adrenomedullin [K12333]
- PDYN (120918690): proenkephalin B (prodynorphin) [K15840]
- EDN1 (120940722): endothelin-1 [K16366]
- 120927338: endothelin-2 [K16367]
- PGRMC1 (120913691): membrane-associated progesterone receptor component [K17278]
- PGRMC2 (120918903): membrane-associated progesterone receptor component [K17278]
- INSL3 (120909652): insulin-like 3 [K21999]
- RLN3 (120930923): relaxin 3 [K22000]
- 120943869: relaxin 3 [K22000]
- INSL5 (120944882): insulin-like 5 [K22001]
- UCN (120935970): urocortin [K23142]
- UTS2B (120936852): urotensin-2B [K24267]
- LYPD6 (120944119): Ly-6/uPAR domain-containing protein 6 [K25367]
- LYPD6B (120944120): Ly-6/uPAR domain-containing protein 6B [K25368]
- GPHA2 (120916950): glycoprotein hormone alpha-2 [K25483]
- GPHB5 (120920366): glycoprotein hormone beta-5 [K25484]
- NMS (120926487): neuromedin S [K25690]
- NPS (120910341): neuropeptide S [K25691]
- NPVF (120939582): pro-FMRFamide-related neuropeptide VF [K25692]
- SPX (120932772): spexin [K25694]
- PAQR9 (120936627): membrane progestin receptor epsilon [K26170]
- 120919499: opioid growth factor receptor-like [K27951]
